L-proline biosynthesis in Streptomyces eurocidicus

Class: Amino-acid biosynthesis. Proteins placed by automatic annotation (unreviewed entries).

Sub-pathway: L-glutamate 5-semialdehyde from L-glutamate
Step 1 of 2: glutamate 5-kinase (EC 2.7.2.11). Genes: proB (AF335_02870, A0A2N8P2R6)
  L-glutamate + ATP = L-glutamyl 5-phosphate + ADP [RHEA:14877]
Step 2 of 2: glutamate-5-semialdehyde dehydrogenase (EC 1.2.1.41). Genes: proA (AF335_02860, A0A2N8P3V8)
  L-glutamate 5-semialdehyde + phosphate + NADP(+) = L-glutamyl 5-phosphate + NADPH + H(+) [RHEA:19541]

Sub-pathway: L-proline from L-glutamate 5-semialdehyde
Step 1 of 1: pyrroline-5-carboxylate reductase (EC 1.5.1.2). Genes: proC (AF335_33190, A0A2N8NLX2)
  L-proline + NAD(+) = (S)-1-pyrroline-5-carboxylate + NADH + 2 H(+) [RHEA:14105]
  L-proline + NADP(+) = (S)-1-pyrroline-5-carboxylate + NADPH + 2 H(+) [RHEA:14109]

Not placed at a step:
Other members. Genes: rocD (AF335_28090, A0A2N8NPG1)
